Organism: Rattus norvegicus (translated from human by orthology)
Evidence: text mining, prediction, high-throughput screens or automatic expansion of pathway diagrams; not curated as such by hand

Text-mined or predicted regulation:
1. A0A0G2JSI8 regulates transcription of [this gene product] [HTRIdb, ReMap, DoRothEA confidence D; PMID 20610535]
2. Transcription factors without a cited paper, each regulates transcription of [this gene product]: A0A0G2JXN7, A0A8I6ADX8, A6HID6, A6HIJ2, A6ILF7, A6JDG0, Atf2, B0BMU5, Batf, Bcl11a, Cdx2, Foxp1, Gtf2b, Maff, Ncoa2, Otx2, Pdx1, Runx2, Satb1, Sox11, Spi1, Stat5b, Terf1 [ReMap, DoRothEA confidence D]; A0A8I5ZMQ8, Esr1, Foxa1, Gata2 [PAZAR, ReMap, DoRothEA confidence B]; A6IHU9, A6KC47, E2f4, Egr1, Fos, Gata3, Hnf4a, Tfap2c [PAZAR, DoRothEA confidence D]; Foxo1 [ARACNe-GTEx, HOCOMOCO, ReMap, DoRothEA confidence B]; Mef2a, Runx3 [HOCOMOCO, ReMap, DoRothEA confidence C]; Mef2c [HOCOMOCO, JASPAR, ReMap, DoRothEA confidence C]; Meis1, Ncoa3 [ARACNe-GTEx, ReMap, DoRothEA confidence C]; Mitf [ARACNe-GTEx, PAZAR, DoRothEA confidence D]; Myod1 [JASPAR, ReMap, DoRothEA confidence C]; Runx1 [ARACNe-GTEx, JASPAR, PAZAR, ReMap, DoRothEA confidence A]

Target: Arhgap10
Identifier: A0A8I5ZL97